Amino acid metabolism

Organism: Citrullus lanatus
Source: Plant Reactome R-CLA-2744343; GO: amino acid metabolic process (GO:0006520)

Inferred computationally, by protein orthology, from the curated rice pathway; names of forms and residue numbers follow that pathway's proteins.

Parent pathway: Metabolism and regulation
Sub-pathways:
- Citrulline-nitric oxide cycle
- Methionine salvage pathway
- S-adenosyl-L-methionine cycle
- S-methylmethionine cycle
- Amino acid biosynthesis
- Amino acid catabolism

Participating genes (sub-pathways included) (207): Cla000206, Cla000366, Cla000387, Cla000483, Cla000633, Cla000753, Cla001042, Cla001075, Cla002202, Cla002249, Cla002425, Cla002597, Cla002598, Cla002609, Cla002611, Cla002881, Cla002903, Cla003285, Cla003457, Cla003592, Cla003668, Cla004020, Cla004245, Cla004355, Cla004567, Cla004691, Cla004999, Cla005240, Cla005332, Cla005344, Cla005441, Cla005442, Cla005489, Cla005831, Cla005832, Cla005922, Cla006022, Cla006207, Cla006475, Cla006530, Cla006553, Cla006590, Cla006634, Cla006895, Cla006970, Cla007056, Cla007101, Cla007489, Cla007491, Cla007521, Cla007667, Cla007752, Cla007763, Cla007826, Cla008042, Cla008148, Cla008426, Cla008473, Cla008501, Cla008562, Cla008584, Cla008604, Cla008770, Cla008834, Cla008910, Cla008922, Cla009061, Cla009405, Cla009406, Cla009407, Cla009410, Cla009675, Cla009782, Cla010054, Cla010271, Cla010721, Cla010805, Cla011076, Cla011095, Cla011126, Cla011150, Cla011183, Cla011230, Cla011276, Cla011891, Cla012444, Cla012878, Cla012919, Cla013023, Cla013049, Cla013102, Cla013165, Cla013247, Cla013371, Cla013432, Cla013449, Cla013454, Cla013620, Cla013776, Cla014057, Cla014059, Cla014063, Cla014133, Cla014144, Cla014321, Cla014345, Cla014407, Cla014492, Cla014582, Cla014652, Cla014785, Cla015027, Cla015028, Cla015190, Cla015262, Cla015337, Cla015539, Cla015699, Cla015737, Cla015852, Cla016115, Cla016129, Cla016179, Cla016180, Cla016181, Cla016264, Cla016316, Cla016328, Cla016361, Cla016470, Cla016471, Cla016474, Cla016538, Cla016578, Cla016587, Cla016773, Cla016831, Cla016847, Cla016969, Cla016979, Cla017148, Cla017172, Cla017324, Cla017759, Cla017879, Cla017928, Cla018002, Cla018009, Cla018086, Cla018087, Cla018088, Cla018090, Cla018237, Cla018304, Cla018320, Cla018349, Cla018352, Cla018353, Cla018438, Cla018654, Cla019160, Cla019184, Cla019267, Cla019277, Cla019399, Cla019511, Cla019569, Cla019716, Cla019776, Cla019804, Cla019830, Cla019994, Cla020396, Cla020570, Cla020781, Cla021025, Cla021027, Cla021297, Cla021309, Cla021317, Cla021348, Cla021438, Cla021675, Cla021704, Cla021756, Cla021934, Cla021970, Cla021971, Cla022104, Cla022152, Cla022154, Cla022273, Cla022350, Cla022391, Cla022392, Cla022656, Cla022875, Cla022915, Cla022935, Cla022950, Cla023008, Cla023055, Cla023057, Cla023138, Cla023238, Cla023265, Cla023356